Acetyl-CoA biosynthesis in Saonia flava

Class: Metabolic intermediate biosynthesis. Proteins placed by automatic annotation (unreviewed entries).

Sub-pathway: acetyl-CoA from acetate
Step 1 of 2: acetate kinase (EC 2.7.2.1). Genes: ackA (GGR42_000852, A0A846QTU5)
  acetate + ATP = acetyl phosphate + ADP [RHEA:11352]
Step 2 of 2: phosphate acetyltransferase (EC 2.3.1.8). Genes: GGR42_000853 (A0A846QQJ1)
  acetyl-CoA + phosphate = acetyl phosphate + CoA [RHEA:19521]
